Butirosin and neomycin biosynthesis in Thalassiosira pseudonana CCMP1335
Subsystem of Path2Models BMID000000140726, a genome-scale metabolic model of Thalassiosira pseudonana CCMP1335. It holds 1 reaction and 1 gene.
The model assigns no subsystems; reactions are grouped by the KEGG pathway of their KEGG reaction, so a group may be only a fragment of its pathway. Arrows are two-way because the pipeline did not curate directions.

1. ATP:D-glucose 6-phosphotransferase, EC 2.7.1.1, 2.7.1.2
   H(+) + beta-D-glucose 6-phosphate(2-) + ADP <=> ATP + D-glucopyranose  (intracellular)
   Genes: GLK1 [THAPSDRAFT_261320]
   KEGG R00299